Oxidative phosphorylation in Marinicella litoralis

Class: Energy metabolism. Proteins placed by automatic annotation (unreviewed entries).

Member: cytochrome-c oxidase (EC 7.1.1.9). Genes: C8D91_1542 (A0A4R6XVS0), C8D91_0700 (A0A4R6Y114)
  4 Fe(II)-[cytochrome c] + O2 + 8 H(+)(in) = 4 Fe(III)-[cytochrome c] + 2 H2O + 4 H(+)(out) [RHEA:11436]
Other members. Genes: C8D91_0697 (A0A4R6XZ58)
